Pathway: Lipoic acid metabolism - Streptomyces chartreusis
KEGG pathway scha00785
Organism: Streptomyces chartreusis (Prokaryotes > Bacteria > Actinomycetota > Streptomyces)
Genes are placed on KEGG's reference pathway by orthology. The organism may not use every step.
Class: Metabolism > Metabolism of cofactors and vitamins

## Pyruvate oxidation, pyruvate => acetyl-CoA (module M00307, complete in this genome)
1. Pyruvate + Thiamin diphosphate => 2-(alpha-Hydroxyethyl)thiamine diphosphate. Pyruvate + Thiamin diphosphate <=> 2-(alpha-Hydroxyethyl)thiamine diphosphate + CO2 (R00014, EC 1.2.4.1). Catalysed by pyruvate dehydrogenase E1 component: aceE (CP983_30150), aceE (CP983_31340).
2. 2-(alpha-Hydroxyethyl)thiamine diphosphate + Enzyme N6-(lipoyl)lysine <=> [Dihydrolipoyllysine-residue acetyltransferase] S-acetyldihydrolipoyllysine + Thiamin diphosphate (R03270, EC 1.2.4.1). Catalysed by pyruvate dehydrogenase E1 component: aceE.
3. [Dihydrolipoyllysine-residue acetyltransferase] S-acetyldihydrolipoyllysine => Acetyl-CoA + Enzyme N6-(dihydrolipoyl)lysine. Acetyl-CoA + Enzyme N6-(dihydrolipoyl)lysine <=> CoA + [Dihydrolipoyllysine-residue acetyltransferase] S-acetyldihydrolipoyllysine (R02569, EC 2.3.1.12). Catalysed by pyruvate dehydrogenase E2 component (dihydrolipoyllysine-residue acetyltransferase): sucB (CP983_31350).
- Alternative to steps 1-3: Pyruvate => Acetyl-CoA. Pyruvate + CoA + NAD+ <=> Acetyl-CoA + CO2 + NADH + H+ (R00209, EC 1.2.1.104). Catalysed by pyruvate dehydrogenase E1 component: aceE; dihydrolipoyl dehydrogenase: lpdA (CP983_38670), lpdA (CP983_31355); pyruvate dehydrogenase E2 component (dihydrolipoyllysine-residue acetyltransferase): sucB.
4. Enzyme N6-(dihydrolipoyl)lysine <=> Enzyme N6-(lipoyl)lysine. Enzyme N6-(dihydrolipoyl)lysine + NAD+ <=> Enzyme N6-(lipoyl)lysine + NADH + H+ (R07618, EC 1.8.1.4). Catalysed by dihydrolipoyl dehydrogenase: lpdA.

## Lipoic acid biosynthesis, plants and bacteria, octanoyl-ACP => dihydrolipoyl-E2/H (module M00881, complete in this genome)
1. Octanoyl-[acp] => [Lipoyl-carrier protein E2]-N6-octanoyl-L-lysine. Octanoyl-[acp] + Lipoyl-carrier protein E2 <=> [Lipoyl-carrier protein E2]-N6-octanoyl-L-lysine + Acyl-carrier protein (R12427, EC 2.3.1.181). Catalysed by lipoyl(octanoyl) transferase: lipB (CP983_33055), lipB (CP983_31285).
2. [Lipoyl-carrier protein E2]-N6-octanoyl-L-lysine => Enzyme N6-(dihydrolipoyl)lysine. [Lipoyl-carrier protein E2]-N6-octanoyl-L-lysine + [Fe-S] cluster scaffold protein carrying a [4Fe-4S]2+ cluster + 2 S-Adenosyl-L-methionine + 2 Reduced [2Fe-2S] ferredoxin + 8 H+ <=> Enzyme N6-(dihydrolipoyl)lysine + [Fe-S] cluster scaffold protein + 2 Hydrogen sulfide + 4 Fe2+ + 2 L-Methionine + 2 5'-Deoxyadenosine + 2 Oxidized [2Fe-2S] ferredoxin (R12423, EC 2.8.1.8). Catalysed by lipoyl synthase: lipA (CP983_31280).
3. From the substrate of step 1: Octanoyl-[acp] => [Glycine cleavage system H]-N6-octanoyl-L-lysine. Octanoyl-[acp] + Glycine cleavage system H <=> [Glycine cleavage system H]-N6-octanoyl-L-lysine + Acyl-carrier protein (R12428, EC 2.3.1.181). Catalysed by lipoyl(octanoyl) transferase: lipB.
4. [Glycine cleavage system H]-N6-octanoyl-L-lysine => Dihydrolipoylprotein. [Glycine cleavage system H]-N6-octanoyl-L-lysine + [Fe-S] cluster scaffold protein carrying a [4Fe-4S]2+ cluster + 2 S-Adenosyl-L-methionine + 2 Reduced [2Fe-2S] ferredoxin + 8 H+ <=> Dihydrolipoylprotein + [Fe-S] cluster scaffold protein + 2 Hydrogen sulfide + 4 Fe2+ + 2 L-Methionine + 2 5'-Deoxyadenosine + 2 Oxidized [2Fe-2S] ferredoxin (R12424, EC 2.8.1.8). Catalysed by lipoyl synthase: lipA.

## Glycine cleavage system (module M00621, complete in this genome)
1. Glycine + Lipoylprotein <=> [Protein]-S8-aminomethyldihydrolipoyllysine + CO2 (R03425, EC 1.4.4.2). Catalysed by glycine cleavage system P protein (glycine dehydrogenase): gcvP (CP983_36380).
2. [Protein]-S8-aminomethyldihydrolipoyllysine + Tetrahydrofolate <=> Dihydrolipoylprotein + 5,10-Methylenetetrahydrofolate + Ammonia (R04125, EC 2.1.2.10). Catalysed by glycine cleavage system T protein (aminomethyltransferase): gcvT (CP983_13340).
3. Dihydrolipoylprotein <=> Lipoylprotein. Dihydrolipoylprotein + NAD+ <=> Lipoylprotein + NADH + H+ (R03815, EC 1.8.1.4). Catalysed by dihydrolipoyl dehydrogenase: lpdA.
4. From the substrate of step 2: Glycine + Tetrahydrofolate => Ammonia + 5,10-Methylenetetrahydrofolate. Glycine + Tetrahydrofolate + NAD+ <=> 5,10-Methylenetetrahydrofolate + Ammonia + CO2 + NADH + H+ (R01221, EC 1.4.1.27). Catalysed by glycine cleavage system P protein (glycine dehydrogenase): gcvP; dihydrolipoyl dehydrogenase: lpdA; glycine cleavage system T protein (aminomethyltransferase): gcvT; glycine cleavage system H protein: gcvH (CP983_13345), gcvH (CP983_28465).

## Further reactions
- Links Enzyme N6-(dihydrolipoyl)lysine + 2-Methylpropanoyl-CoA and [Dihydrolipoyllysine-residue (2-methylpropanoyl)transferase] S-(2-methylpropanoyl)dihydrolipoyllysine. 2-Methylpropanoyl-CoA + Enzyme N6-(dihydrolipoyl)lysine <=> CoA + [Dihydrolipoyllysine-residue (2-methylpropanoyl)transferase] S-(2-methylpropanoyl)dihydrolipoyllysine (R02662, EC 2.3.1.168). Catalysed by 2-oxoisovalerate dehydrogenase E2 component (dihydrolipoyl transacylase): CP983_21180, CP983_21250.
- Links Enzyme N6-(dihydrolipoyl)lysine + (S)-2-Methylbutanoyl-CoA and [Dihydrolipoyllysine-residue (2-methylpropanoyl)transferase] S-(2-methylbutanoyl)dihydrolipoyllysine. (S)-2-Methylbutanoyl-CoA + Enzyme N6-(dihydrolipoyl)lysine <=> CoA + [Dihydrolipoyllysine-residue (2-methylpropanoyl)transferase] S-(2-methylbutanoyl)dihydrolipoyllysine (R03174, EC 2.3.1.168). Catalysed by 2-oxoisovalerate dehydrogenase E2 component (dihydrolipoyl transacylase): CP983_21180, CP983_21250.
- Links Enzyme N6-(dihydrolipoyl)lysine + 3-Methylbutanoyl-CoA and [Dihydrolipoyllysine-residue (2-methylpropanoyl)transferase] S-(3-methylbutanoyl)dihydrolipoyllysine. 3-Methylbutanoyl-CoA + Enzyme N6-(dihydrolipoyl)lysine <=> CoA + [Dihydrolipoyllysine-residue (2-methylpropanoyl)transferase] S-(3-methylbutanoyl)dihydrolipoyllysine (R04097, EC 2.3.1.168). Catalysed by 2-oxoisovalerate dehydrogenase E2 component (dihydrolipoyl transacylase): CP983_21180, CP983_21250.
- 2-Oxoglutarate + Thiamin diphosphate => 3-Carboxy-1-hydroxypropyl-ThPP. 2-Oxoglutarate + Thiamin diphosphate <=> 3-Carboxy-1-hydroxypropyl-ThPP + CO2 (R00621, EC 1.2.4.2). Catalysed by multifunctional 2-oxoglutarate metabolism enzyme: CP983_14235.
- 3-Carboxy-1-hydroxypropyl-ThPP + Enzyme N6-(lipoyl)lysine <=> [Dihydrolipoyllysine-residue succinyltransferase] S-succinyldihydrolipoyllysine + Thiamin diphosphate (R03316, EC 1.2.4.2). Catalysed by multifunctional 2-oxoglutarate metabolism enzyme: CP983_14235.
- Links Thiamin diphosphate + 3-Methyl-2-oxobutanoic acid and 2-Methyl-1-hydroxypropyl-ThPP. 3-Methyl-2-oxobutanoic acid + Thiamin diphosphate <=> 2-Methyl-1-hydroxypropyl-ThPP + CO2 (R07599, EC 1.2.4.4). Catalysed by 2-oxoisovalerate dehydrogenase E1 component subunit alpha: pdhA (CP983_21190), pdhA (CP983_21260); 2-oxoisovalerate dehydrogenase E1 component subunit beta: CP983_21185, CP983_21255.
- Links 2-Methyl-1-hydroxypropyl-ThPP + Enzyme N6-(lipoyl)lysine and Thiamin diphosphate + [Dihydrolipoyllysine-residue (2-methylpropanoyl)transferase] S-(2-methylpropanoyl)dihydrolipoyllysine. 2-Methyl-1-hydroxypropyl-ThPP + Enzyme N6-(lipoyl)lysine <=> [Dihydrolipoyllysine-residue (2-methylpropanoyl)transferase] S-(2-methylpropanoyl)dihydrolipoyllysine + Thiamin diphosphate (R07600, EC 1.2.4.4). Catalysed by 2-oxoisovalerate dehydrogenase E1 component subunit alpha: pdhA; 2-oxoisovalerate dehydrogenase E1 component subunit beta: CP983_21185, CP983_21255.
- Links Thiamin diphosphate + 4-Methyl-2-oxopentanoate and 3-Methyl-1-hydroxybutyl-ThPP. 4-Methyl-2-oxopentanoate + Thiamin diphosphate <=> 3-Methyl-1-hydroxybutyl-ThPP + CO2 (R07601, EC 1.2.4.4). Catalysed by 2-oxoisovalerate dehydrogenase E1 component subunit alpha: pdhA; 2-oxoisovalerate dehydrogenase E1 component subunit beta: CP983_21185, CP983_21255.
- Links 3-Methyl-1-hydroxybutyl-ThPP + Enzyme N6-(lipoyl)lysine and Thiamin diphosphate + [Dihydrolipoyllysine-residue (2-methylpropanoyl)transferase] S-(3-methylbutanoyl)dihydrolipoyllysine. 3-Methyl-1-hydroxybutyl-ThPP + Enzyme N6-(lipoyl)lysine <=> [Dihydrolipoyllysine-residue (2-methylpropanoyl)transferase] S-(3-methylbutanoyl)dihydrolipoyllysine + Thiamin diphosphate (R07602, EC 1.2.4.4). Catalysed by 2-oxoisovalerate dehydrogenase E1 component subunit alpha: pdhA; 2-oxoisovalerate dehydrogenase E1 component subunit beta: CP983_21185, CP983_21255.
- Links Thiamin diphosphate + (S)-3-Methyl-2-oxopentanoic acid and 2-Methyl-1-hydroxybutyl-ThPP. (S)-3-Methyl-2-oxopentanoic acid + Thiamin diphosphate <=> 2-Methyl-1-hydroxybutyl-ThPP + CO2 (R07603, EC 1.2.4.4). Catalysed by 2-oxoisovalerate dehydrogenase E1 component subunit alpha: pdhA; 2-oxoisovalerate dehydrogenase E1 component subunit beta: CP983_21185, CP983_21255.
- Links 2-Methyl-1-hydroxybutyl-ThPP + Enzyme N6-(lipoyl)lysine and Thiamin diphosphate + [Dihydrolipoyllysine-residue (2-methylpropanoyl)transferase] S-(2-methylbutanoyl)dihydrolipoyllysine. 2-Methyl-1-hydroxybutyl-ThPP + Enzyme N6-(lipoyl)lysine <=> [Dihydrolipoyllysine-residue (2-methylpropanoyl)transferase] S-(2-methylbutanoyl)dihydrolipoyllysine + Thiamin diphosphate (R07604, EC 1.2.4.4). Catalysed by 2-oxoisovalerate dehydrogenase E1 component subunit alpha: pdhA; 2-oxoisovalerate dehydrogenase E1 component subunit beta: CP983_21185, CP983_21255.
- [Dihydrolipoyllysine-residue succinyltransferase] S-succinyldihydrolipoyllysine => Succinyl-CoA + Enzyme N6-(dihydrolipoyl)lysine. Succinyl-CoA + Enzyme N6-(dihydrolipoyl)lysine <=> CoA + [Dihydrolipoyllysine-residue succinyltransferase] S-succinyldihydrolipoyllysine (R02570, EC 2.3.1.61). Catalysed by multifunctional 2-oxoglutarate metabolism enzyme: CP983_14235.

## Modules complete in this genome
- Glycine cleavage system (M00621)
- Pyruvate oxidation, pyruvate => acetyl-CoA (M00307)
- Lipoic acid biosynthesis, plants and bacteria, octanoyl-ACP => dihydrolipoyl-E2/H (M00881)
